Organism: Dioscorea dumetorum
Source: MapMan bin assignment (PLAZA 5.0)

Genes assigned to this bin (1):
- DDU256G0318

MapMan bin: Cellular respiration > oxidative phosphorylation > NADH dehydrogenase complex > non-core modules > alpha subcomplex > component NDUFA8
Identifier: 2.4.1.4.1.7
Parent bin: Cellular respiration > oxidative phosphorylation > NADH dehydrogenase complex > non-core modules > alpha subcomplex
